A KEGG organism pathway
Organism: Melissococcus plutonius ATCC 35311 (Prokaryotes > Bacteria > Bacilli > Melissococcus)
Derived from the reference map by orthology, which does not show that the pathway is active here.

## Interactions and regulation (reference wiring, genes placed by orthology)
Orthophosphate is linked to the complex of MPTP_0925 [pstB]/MPTP_0927 [pstB] + MPTP_0924 [pstA] + MPTP_0923 [pstC] (relation type not given).
L-Glutamine is linked to the complex of MPTP_0670 [glnQ] + MPTP_0672 [glnH] (relation type not given).
Orthophosphoric monoester is linked to the complex of MPTP_1677 [phnC] + MPTP_1675 [phnE]/MPTP_1676 [phnE] + MPTP_1679 [phnD] (relation type not given).
Teichoic acid is linked to the complex of MPTP_0810 [tagH] + MPTP_0809 [tagG] (relation type not given).
Spermidine/Putrescine is linked to the complex of MPTP_1596 [potA] + MPTP_1595 [potB] + MPTP_1594 [potC] + MPTP_1593 [potD] (relation type not given).
Bacitracin is linked to the complex of MPTP_0623 [bceA] + MPTP_0624 [bceB] (relation type not given).
L-Arginine/L-Lysine/L-Histidine is linked to the complex of MPTP_0689 [artQ] + MPTP_0688 [artR] (relation type not given).
Maltose/Maltodextrin is linked to MPTP_0718 [msmX] (relation type not given).
Betaine/Choline/L-Proline is linked to the complex of MPTP_1589 [proV] + MPTP_1590 [proW] + MPTP_1591 [proX] (relation type not given).
Galactose oligosaccharide/Cyclomaltodextrin/Maltodextrin is linked to the complex of MPTP_0718 [msmX] + MPTP_1943 [ganQ]/MPTP_1958 [ganQ] + MPTP_1942 [ganP]/MPTP_1959 [ganP] + MPTP_1960 [cycB] (relation type not given).
L-Lysine is linked to the complex of MPTP_0260 [lysY] + MPTP_0259 [lysX1] (relation type not given).
Melibiose/Raffinose/Isomaltotriose is linked to MPTP_0718 [msmX] (relation type not given).
Lactose/L-Arabinose is linked to the complex of MPTP_0992 [lacG] + MPTP_0991 [lacF] + MPTP_0990 [lacE] (relation type not given).
Mannitol/D-Sorbitol is linked to MPTP_0718 [msmX] (relation type not given).
D-Methionine is linked to the complex of MPTP_1539 [metN] + MPTP_1538 [metI] + MPTP_1537 [metQ] (relation type not given).
Sucrose/Maltose/alpha,alpha-Trehalose is linked to MPTP_0718 [msmX] (relation type not given).
Aldotetraouronic acid is linked to the complex of MPTP_0497 [lplB] + MPTP_0499 [lplA] (relation type not given).
Oligopeptide is linked to the complex of MPTP_0707 [oppF] + MPTP_0706 [oppD] + MPTP_0705 [oppC] + MPTP_0704 [oppB] + MPTP_0702 [oppA]/MPTP_0434 [oppA]/MPTP_1716 [oppA] (relation type not given).
Cellobiose is linked to MPTP_0718 [msmX] (relation type not given).
alpha-1,5-L-Arabinobiose/alpha-1,5-L-Arabinotriose/alpha-1,5-L-Arabinotetraose is linked to MPTP_0718 [msmX] (relation type not given).
Chitobiose is linked to MPTP_0718 [msmX] (relation type not given).
D-Glucose/D-Mannose is linked to MPTP_0718 [msmX] (relation type not given).
Adenosine/Inosine/Uridine is linked to the complex of MPTP_0229 [bmpA] + MPTP_0232 [nupC] + MPTP_0230 [nupA] + MPTP_0231 [nupB] (relation type not given).
Zinc cation is linked to the complex of MPTP_0044 [znuC] + MPTP_0045 [znuB] + MPTP_0043 [znuA] (relation type not given).
Manganese/Zinc cation is linked to the complex of MPTP_1458 [psaB] + MPTP_1456 [psaC] + MPTP_1455 [psaA] (relation type not given).
Biotin is linked to MPTP_0314 [bioY] (relation type not given).
Biotin is linked to the complex of MPTP_0840 [ecfT]/MPTP_0160 [ecfT] + MPTP_0157 [ecfA1] + MPTP_0314 [bioY] + MPTP_0158 [ecfA2] (relation type not given).

## Genes
MPTP_1593: ABC transporter, periplasmic spermidineputrescine-binding protein PotD (TC 3.A.1.11.1) [K11069]
MPTP_1594: spermidine putrescine ABC transporter permease component PotC (TC 3.A.1.11.1) [K11070]
MPTP_1595: spermidine putrescine ABC transporter permease component PotB (TC 3.A.1.11.1) [K11071]
MPTP_1596: putrescine transport ATP-binding protein PotA (TC 3.A.1.11.1) [K11072; EC 7.6.2.11]
MPTP_1591: glycine betaine ABC transport system, permease protein OpuAB/Glycine betaine ABC transport system, glycine betaine-binding protein OpuAC [K02002]
MPTP_1590: glycine betaine ABC transport system, permease protein OpuAB/glycine betaine ABC transport system, glycine betaine-binding protein OpuAC [K02001]
MPTP_1589: glycine betaine ABC transport system, ATP-binding protein OpuAA [K02000; EC 7.6.2.9]
MPTP_0718: multiple sugar ABC transporter, ATP-binding protein [K10112; EC 7.5.2.-]
MPTP_1960: maltose/maltodextrin ABC transporter, substrate binding periplasmic protein MalE [K15770]
MPTP_1942: sugar ABC transporter, permease protein [K15771]
MPTP_1959: maltose/maltodextrin ABC transporter, permease protein MalF [K15771]
MPTP_1943: sugar ABC transporter, permease protein [K15772]
MPTP_1958: maltose/maltodextrin ABC transporter, permease protein MalG [K15772]
MPTP_0990: alpha-arabinosides ABC transport system, permease protein AraN [K10188]
MPTP_0991: sugar ABC transporter permease [K10189]
MPTP_0992: alpha-arabinosides ABC transport system, permease protein AraQ [K10190]
MPTP_0499: multiple sugar ABC transporter, substrate-binding protein [K17318]
MPTP_0497: multiple sugar ABC transporter, membrane-spanning permease protein MsmF [K17319]
MPTP_0211: L-arabinose-binding periplasmic protein precursor AraF (TC 3.A.1.2.2) [K10546]
MPTP_0215: L-arabinose transport system permease protein (TC 3.A.1.2.2) [K10547]
MPTP_0214: L-arabinose transport ATP-binding protein AraG (TC 3.A.1.2.2) [K10548; EC 7.5.2.-]
MPTP_0229: predicted nucleoside ABC transporter, substrate-binding component [K07335]
MPTP_0231: putative deoxyribose-specific ABC transporter, permease protein [K23535]
MPTP_0232: unspecified monosaccharide ABC transport system, permease component 2 [K23536]
MPTP_0230: unspecified monosaccharide ABC transport system, ATP-binding protein [K23537]
MPTP_0923: phosphate transport system permease protein PstC (TC 3.A.1.7.1) [K02037]
MPTP_0924: phosphate transport system permease protein PstA (TC 3.A.1.7.1) [K02038]
MPTP_0925: phosphate transport ATP-binding protein PstB (TC 3.A.1.7.1) [K02036; EC 7.3.2.1]
MPTP_0927: phosphate transport ATP-binding protein PstB (TC 3.A.1.7.1) [K02036; EC 7.3.2.1]
MPTP_1679: phosphonate ABC transporter phosphate-binding periplasmic component (TC 3.A.1.9.1) [K02044]
MPTP_1675: phosphonate ABC transporter permease protein PhnE1 (TC 3.A.1.9.1) [K02042]
MPTP_1676: phosphonate ABC transporter permease protein PhnE2 (TC 3.A.1.9.1) [K02042]
MPTP_1677: phosphonate ABC transporter ATP-binding protein (TC 3.A.1.9.1) [K02041; EC 7.3.2.2]
MPTP_0672: amino acid ABC transporter, amino acid-binding/permease protein [K10036, K10037]
MPTP_0670: glutamate transport ATP-binding protein [K10038; EC 7.4.2.1]
MPTP_0689: amino acid ABC transporter, amino acid-binding/permease protein [K17077, K23059]
MPTP_0688: amino acid ABC transporter, ATP-binding protein [K23060; EC 7.4.2.1]
MPTP_0259: amino acid ABC transporter, glutamine-binding protein/permease protein [K17073]
MPTP_0260: amino acid transport ATP-binding protein [K17076]
MPTP_1537: methionine ABC transporter substrate-binding protein [K02073]
MPTP_1538: methionine ABC transporter permease protein [K02072]
MPTP_1539: methionine ABC transporter ATP-binding protein [K02071]
MPTP_0702: oligopeptide ABC transporter, periplasmic oligopeptide-binding protein OppA (TC 3.A.1.5.1) [K15580]
MPTP_0434: oligopeptide ABC transporter, periplasmic oligopeptide-binding protein OppA (TC 3.A.1.5.1) [K15580]
MPTP_1716: Oligopeptide ABC transporter, periplasmic oligopeptide-binding protein OppA (TC 3.A.1.5.1) [K15580]
MPTP_0704: oligopeptide transport system permease protein OppB (TC 3.A.1.5.1) [K15581]
MPTP_0705: oligopeptide transport system permease protein OppC (TC 3.A.1.5.1) [K15582]
MPTP_0706: oligopeptide transport ATP-binding protein OppD (TC 3.A.1.5.1) [K15583]
MPTP_0707: oligopeptide transport ATP-binding protein OppF (TC 3.A.1.5.1) [K10823]
MPTP_0043: zinc ABC transporter, periplasmic-binding protein ZnuA [K09815]
MPTP_0045: zinc ABC transporter, inner membrane permease protein ZnuB [K09816]
MPTP_0044: zinc ABC transporter, ATP-binding protein ZnuC [K09817; EC 7.2.2.20]
MPTP_1455: manganese ABC transporter, periplasmic-binding protein SitA [K19971]
MPTP_1456: manganese ABC transporter, inner membrane permease protein SitD [K19972]
MPTP_1458: manganese ABC transporter, ATP-binding protein SitB [K10830; EC 7.2.2.5]
MPTP_0314: substrate-specific component BioY of biotin ECF transporter [K03523]
MPTP_0840: transmembrane component MtsC of energizing module of methionine-regulated ECF transporter [K16785]
MPTP_0160: transmembrane component of general energizing module of ECF transporters [K16785]
MPTP_0157: ATPase component of general energizing moduleof ECF transporters [K16786; EC 7.-.-.-]
MPTP_0158: ATPase component of general energizing moduleof ECF transporters [K16787; EC 7.-.-.-]
MPTP_1852: ABC transporter, permease protein CylB [K11051]
MPTP_1851: ABC transporter, ATP-binding protein [K11050]
MPTP_0809: teichoic acid translocation permease protein TagG [K09692]
MPTP_0810: teichoic acid export ATP-binding protein TagH [K09693; EC 7.5.2.4]
MPTP_0624: putative permease protein [K11632]
MPTP_0623: ABC transporter ATP-binding protein YvcR [K11631]
MPTP_1508: lantibiotic ABC transporter permease [K20491]
MPTP_1509: lantibiotic ABC transporter [K20492]
MPTP_1507: lantibiotic transport ATP-binding protein SrtF [K20490]
MPTP_0432: conserved hypothetical protein [K16916]
MPTP_0431: ABC transporter, ATP-binding protein [K16917]
MPTP_0920: cell division protein FtsX [K09811]
MPTP_0919: cell division transporter, ATP-binding protein FtsE (TC 3.A.5.1.1) [K09812]
MPTP_1913: ABC-type multidrug transport system [K18104; EC 7.6.2.2]
MPTP_0185: lipid A export ATP-binding/permease protein MsbA [K18887]
MPTP_0353: lipid A export ATP-binding/permease protein MsbA [K18887]
MPTP_0722: lipid A export ATP-binding/permease protein MsbA [K18887]
MPTP_1555: lipid A export ATP-binding/permease protein MsbA [K18887]
MPTP_0186: lipid A export ATP-binding/permease protein MsbA [K18888]
MPTP_1553: lipid A export ATP-binding/permease protein MsbA [K18888]
MPTP_0721: lipid A export ATP-binding/permease protein MsbA [K18888]
MPTP_0354: multidrug ABC exporter (DrugE2) family, ATP binding/membrane-spanning protein [K18888]

This pathway is ABC transporters - Melissococcus plutonius ATCC 35311.
KEGG pathway mps02010
Class: Environmental Information Processing > Membrane transport

The ATP-binding cassette (ABC) transporters form one of the largest known protein families, and are widespread in bacteria, archaea, and eukaryotes. They couple ATP hydrolysis to active transport of a wide variety of substrates such as ions, sugars, lipids, sterols, peptides, proteins, and drugs. The structure of a prokaryotic ABC transporter usually consists of three components; typically two integral membrane proteins each having six transmembrane segments, two peripheral proteins that bind and hydrolyze ATP, and a periplasmic (or lipoprotein) substrate-binding protein. Many of the genes for the three components form operons as in fact observed in many bacterial and archaeal genomes. On the other hand, in a typical eukaryotic ABC transporter, the membrane spanning protein and the ATP-binding protein are fused, forming a multi-domain protein with the membrane-spanning domain (MSD) and the nucleotide-binding domain (NBD).
